Propanoate metabolism in unclassified RF39 Mollicutes (metagenomic species pangenome msp_1252)
Subsystem of Gut microbiome atlas model msp_1252, a genome-scale metabolic model of unclassified RF39 Mollicutes (metagenomic species pangenome msp_1252). It holds 3 reactions.
The model file names no subsystems; reactions are grouped by the subsystem or pathway that their identifiers have in BiGG, VMH, KEGG or MetaCyc, so a group may be only a fragment of its pathway.

reaction | equation | compartment | EC | gene rule | PMID
rxn04794: Acetyl-CoA:formate C-acetyltransferase | CoA + 2-Oxobutyrate => Formate + Propionyl-CoA | cytosol | 2.3.1.54 | - | -
rxn00670: acetyl-CoA:phosphate acetyltransferase | Phosphate + H+ + Propionyl-CoA <=> CoA + Propionyl phosphate | cytosol | 2.3.1.8 | - | -
rxn00985: ATP:acetate phosphotransferase | ADP + Propionyl phosphate => ATP + H+ + Propionate | cytosol | 2.7.2.1, 2.7.2.15 | - | -